Pyridoxal 5'-phosphate biosynthesis in Dorea longicatena

Class: Cofactor biosynthesis. Proteins placed by automatic annotation (unreviewed entries).

Member: pyridoxal 5'-phosphate synthase (glutamine hydrolyzing) (EC 4.3.3.6). Genes: pdxS (DW265_09625, A0A3E5GDN9)
  aldehydo-D-ribose 5-phosphate + D-glyceraldehyde 3-phosphate + L-glutamine = pyridoxal 5'-phosphate + L-glutamate + phosphate + 3 H2O + H(+) [RHEA:31507]
Member: pyridoxal 5'-phosphate synthase (glutamine hydrolyzing) (EC 4.3.3.6); glutaminase (EC 3.5.1.2). Genes: pdxT (DW265_09630, A0A3E5GDA7)
  aldehydo-D-ribose 5-phosphate + D-glyceraldehyde 3-phosphate + L-glutamine = pyridoxal 5'-phosphate + L-glutamate + phosphate + 3 H2O + H(+) [RHEA:31507]
  L-glutamine + H2O = L-glutamate + NH4(+) [RHEA:15889]
